Riboflavin biosynthesis in Thalassotalea algicola

Class: Cofactor biosynthesis. Proteins placed by automatic annotation (unreviewed entries).

Sub-pathway: 2-hydroxy-3-oxobutyl phosphate from D-ribulose 5-phosphate
Step 1 of 1: 3,4-dihydroxy-2-butanone-4-phosphate synthase (EC 4.1.99.12). Genes: ribB (HII17_14955, A0A7Y0Q7B4)
  D-ribulose 5-phosphate = (2S)-2-hydroxy-3-oxobutyl phosphate + formate + H(+) [RHEA:18457]

Sub-pathway: 5-amino-6-(D-ribitylamino)uracil from GTP
Step 1 of 4: GTP cyclohydrolase II (EC 3.5.4.25). Genes: HII17_07785 (A0A7Y0Q6K2)
  GTP + 4 H2O = 2,5-diamino-6-hydroxy-4-(5-phosphoribosylamino)-pyrimidine + formate + 2 phosphate + 3 H(+) [RHEA:23704]
Step 2 of 4: diaminohydroxyphosphoribosylaminopyrimidine deaminase (EC 3.5.4.26); 5-amino-6-(5-phosphoribosylamino)uracil reductase (EC 1.1.1.193). Genes: ribD (HII17_14945, A0A7Y0Q8F3)
  2,5-diamino-6-hydroxy-4-(5-phosphoribosylamino)-pyrimidine + H2O + H(+) = 5-amino-6-(5-phospho-D-ribosylamino)uracil + NH4(+) [RHEA:21868]
  5-amino-6-(5-phospho-D-ribitylamino)uracil + NADP(+) = 5-amino-6-(5-phospho-D-ribosylamino)uracil + NADPH + H(+) [RHEA:17845]

Sub-pathway: riboflavin from 2-hydroxy-3-oxobutyl phosphate and 5-amino-6-(D-ribitylamino)uracil
Step 1 of 2: 6,7-dimethyl-8-ribityllumazine synthase (EC 2.5.1.78). Genes: ribE (HII17_15520, A0A7Y0LF29)
  (2S)-2-hydroxy-3-oxobutyl phosphate + 5-amino-6-(D-ribitylamino)uracil = 6,7-dimethyl-8-(1-D-ribityl)lumazine + phosphate + 2 H2O + H(+) [RHEA:26152]
